D-alanine biosynthesis in Romboutsia weinsteinii

Class: Amino-acid biosynthesis. Proteins placed by automatic annotation (unreviewed entries).

Sub-pathway: D-alanine from L-alanine
Step 1 of 1: alanine racemase (EC 5.1.1.1). Genes: alr (CHL78_017050, A0A371IYV1), alr (CHL78_015000, A0A371J019), vanT (CHL78_008345, A0A371J4L0), alr (CHL78_004880, A0A371J6Z9)
  L-alanine = D-alanine [RHEA:20249]
